Organism: Carbonactinospora thermoautotrophica. Proteins placed by automatic annotation (unreviewed entries).

Member: glutamate--cysteine ligase (EC 6.3.2.2). Genes: egtA (LI90_2630, A0A132MUK8)
  L-cysteine + L-glutamate + ATP = gamma-L-glutamyl-L-cysteine + ADP + phosphate + H(+) [RHEA:13285]
Member: L-histidine N(alpha)-methyltransferase (EC 2.1.1.44). Genes: egtD (LI90_2627, A0A132MUL0)
  L-histidine + 3 S-adenosyl-L-methionine = hercynine + 3 S-adenosyl-L-homocysteine + 3 H(+) [RHEA:38471]
Member: gamma-glutamyl hercynylcysteine S-oxide synthase (EC 1.14.99.50). Genes: egtB (LI90_2629, A0A132MUS5)
  gamma-L-glutamyl-L-cysteine + hercynine + O2 = gamma-L-glutamyl-hercynylcysteine S-oxide + H2O [RHEA:42672]
Member: gamma-glutamyl hercynylcysteine S-oxide hydrolase (EC 3.5.1.118). Genes: egtC (LI90_2628, A0A132MV29)
  gamma-L-glutamyl-hercynylcysteine S-oxide + H2O = S-(hercyn-2-yl)-L-cysteine S-oxide + L-glutamate [RHEA:42684]

Pathway: ergothioneine biosynthesis (amino-acid biosynthesis) in Carbonactinospora thermoautotrophica.
